MapMan bin: Protein biosynthesis > organelle machinery > peptide deformylation
Species: Zoysia japonica ssp. nagirizaki
Database: MapMan bin assignment (PLAZA 5.0)
Identifier: 17.7.6
Parent bin: Protein biosynthesis > organelle machinery
Child terms with annotated genes: Protein biosynthesis > organelle machinery > peptide deformylation > formylmethionine deformylase (PDF) (2)

Protein biosynthesis > organelle machinery > peptide deformylation > formylmethionine deformylase (PDF) (2):
Zjn_sc00104.1.g00870.1.sm.mkhc Zjn_sc00133.1.g00840.1.am.mkhc
